A KEGG organism pathway
Organism: Rhizobium acidisoli (Prokaryotes > Bacteria > Alphaproteobacteria > Rhizobium)
Projected from a reference pathway through KEGG orthologs, so not all of it need apply to this organism.

[Reactions]
Cephalosporin C => Deacetylcephalosporin C. Cephalosporin C + H2O <=> Deacetylcephalosporin C + Acetate (R03062, EC 3.1.1.41). Catalysed by cephalosporin-C deacetylase: CO657_11315.
Penicillin => Penicilloic acid. Penicillin + H2O <=> Penicilloic acid (R06363, EC 3.5.2.6). Catalysed by beta-lactamase class A: bla (CO657_04610).

Name of this pathway: Penicillin and cephalosporin biosynthesis - Rhizobium acidisoli
KEGG pathway rad00311
Class: Metabolism > Biosynthesis of other secondary metabolites
